Organism: Dioscorea dumetorum
Source: MapMan bin assignment (PLAZA 5.0)

Genes assigned to this bin (2):
- DDU477G0018
- DDU472G0001

MapMan bin: Carbohydrate metabolism > starch metabolism > biosynthesis > starch synthase activities > starch synthase (SSIII)
Identifier: 3.2.2.4.3
Parent bin: Carbohydrate metabolism > starch metabolism > biosynthesis > starch synthase activities
